MapMan bin: Coenzyme metabolism > iron-sulfur cluster assembly machinery > mitochondrial ISC system > export machinery > transport protein (ATM)
Species: Dioscorea dumetorum
Database: MapMan bin assignment (PLAZA 5.0)
Identifier: 7.11.2.3.1
Parent bin: Coenzyme metabolism > iron-sulfur cluster assembly machinery > mitochondrial ISC system > export machinery

Genes assigned to this bin (2):
- DDU272G0265
- DDU059G0429
